Organism: Halomonas alimentaria. Proteins placed by automatic annotation (unreviewed entries).

Sub-pathway: lipid IV(A) from (3R)-3-hydroxytetradecanoyl-[acyl-carrier-protein] and UDP-N-acetyl-alpha-D-glucosamine
Step 1 of 6: acyl-[acyl-carrier-protein]--UDP-N-acetylglucosamine O-acyltransferase (EC 2.3.1.129). Genes: lpxA (GRB96_01130, A0A7X4W3Y8)
  a (3R)-hydroxyacyl-[ACP] + UDP-N-acetyl-alpha-D-glucosamine = a UDP-3-O-[(3R)-3-hydroxyacyl]-N-acetyl-alpha-D-glucosamine + holo-[ACP] [RHEA:67812]
Step 2 of 6: UDP-3-O-acyl-N-acetylglucosamine deacetylase (EC 3.5.1.108). Genes: lpxC (GRB96_12025, A0A7X4W689)
  a UDP-3-O-[(3R)-3-hydroxyacyl]-N-acetyl-alpha-D-glucosamine + H2O = a UDP-3-O-[(3R)-3-hydroxyacyl]-alpha-D-glucosamine + acetate [RHEA:67816]
Step 4 of 6: UDP-2,3-diacylglucosamine diphosphatase (EC 3.6.1.54). Genes: lpxH (GRB96_10240, A0A7X5AP51)
  UDP-2-N,3-O-bis[(3R)-3-hydroxytetradecanoyl]-alpha-D-glucosamine + H2O = 2-N,3-O-bis[(3R)-3-hydroxytetradecanoyl]-alpha-D-glucosaminyl 1-phosphate + UMP + 2 H(+) [RHEA:25213]
Step 6 of 6: tetraacyldisaccharide 4'-kinase (EC 2.7.1.130). Genes: lpxK (GRB96_11705, A0A7X4W642)
  a lipid A disaccharide + ATP = a lipid IVA + ADP + H(+) [RHEA:67840]

Pathway: lipid IV(A) biosynthesis (glycolipid biosynthesis) in Halomonas alimentaria.
